A KEGG organism pathway
Organism: Caminicella sporogenes (Prokaryotes > Bacteria > Clostridia > Caminicella)
Genes are placed on KEGG's reference pathway by orthology. The organism may not use every step.

[Reaction sequence 1 (genes listed for only part of it)]
1. GTP => 2,5-Diamino-6-(5-phospho-D-ribosylamino)pyrimidin-4(3H)-one. GTP + 4 H2O <=> Formate + 2,5-Diamino-6-(5-phospho-D-ribosylamino)pyrimidin-4(3H)-one + 2 Orthophosphate (R00425, EC 3.5.4.25). Catalysed by 3,4-dihydroxy 2-butanone 4-phosphate synthase / GTP cyclohydrolase II: QNI18_05110.
2. 2,5-Diamino-6-(5-phospho-D-ribosylamino)pyrimidin-4(3H)-one => 5-Amino-6-(5'-phosphoribosylamino)uracil. 2,5-Diamino-6-(5-phospho-D-ribosylamino)pyrimidin-4(3H)-one + H2O <=> 5-Amino-6-(5'-phosphoribosylamino)uracil + Ammonia (R03459, EC 3.5.4.26). Catalysed by diaminohydroxyphosphoribosylaminopyrimidine deaminase / 5-amino-6-(5-phosphoribosylamino)uracil reductase: ribD (QNI18_05120).
3. 5-Amino-6-(5'-phosphoribosylamino)uracil => 5-Amino-6-(5'-phospho-D-ribitylamino)uracil. 5-Amino-6-(5'-phospho-D-ribitylamino)uracil + NADP+ <=> 5-Amino-6-(5'-phosphoribosylamino)uracil + NADPH + H+ (R03458, EC 1.1.1.193). Catalysed by diaminohydroxyphosphoribosylaminopyrimidine deaminase / 5-amino-6-(5-phosphoribosylamino)uracil reductase: ribD.
4. 5-Amino-6-(5'-phospho-D-ribitylamino)uracil => 5-Amino-6-(1-D-ribitylamino)uracil. Reaction R07280. No gene is listed for this step.
5. New starting compound: D-Ribulose 5-phosphate => L-3,4-Dihydroxybutan-2-one 4-phosphate. D-Ribulose 5-phosphate <=> L-3,4-Dihydroxybutan-2-one 4-phosphate + Formate (R07281, EC 4.1.99.12). Catalysed by 3,4-dihydroxy 2-butanone 4-phosphate synthase / GTP cyclohydrolase II: QNI18_05110.
6. 5-Amino-6-(1-D-ribitylamino)uracil + L-3,4-Dihydroxybutan-2-one 4-phosphate => 6,7-Dimethyl-8-(D-ribityl)lumazine. 5-Amino-6-(1-D-ribitylamino)uracil + L-3,4-Dihydroxybutan-2-one 4-phosphate <=> 6,7-Dimethyl-8-(D-ribityl)lumazine + 2 H2O + Orthophosphate (R04457, EC 2.5.1.78). Catalysed by 6,7-dimethyl-8-ribityllumazine synthase: ribE (QNI18_05105).
7. 6,7-Dimethyl-8-(D-ribityl)lumazine => Riboflavin. 2 6,7-Dimethyl-8-(D-ribityl)lumazine <=> Riboflavin + 5-Amino-6-(1-D-ribitylamino)uracil (R00066, EC 2.5.1.9). Catalysed by riboflavin synthase: QNI18_05115.
8. Riboflavin => FMN. ATP + Riboflavin <=> ADP + FMN (R00549, EC 2.7.1.26). Catalysed by riboflavin kinase / FMN adenylyltransferase: QNI18_10525.
9. FMN => FAD. ATP + FMN <=> Diphosphate + FAD (R00161, EC 2.7.7.2). Catalysed by riboflavin kinase / FMN adenylyltransferase: QNI18_10525.

[Further reactions]
  Dimethylallyl diphosphate => Dimethylallyl phosphate. Dimethylallyl diphosphate + H2O <=> Dimethylallyl phosphate + Orthophosphate (R12896, EC 3.6.1.-). Catalysed by ADP-ribose diphosphatase: QNI18_09845.

Name of this pathway: Riboflavin metabolism - Caminicella sporogenes
KEGG pathway cspo00740
Class: Metabolism > Metabolism of cofactors and vitamins
